MapMan bin: Protein modification > phosphorylation > protein serine/threonine phosphatase superfamily > PPP Fe-Zn-dependent phosphatase families > PP2A-class  phosphatase complexes > catalytic component C
Species: Brassica rapa
Database: MapMan bin assignment (PLAZA 5.0)
Identifier: 18.4.25.1.2.5
Parent bin: Protein modification > phosphorylation > protein serine/threonine phosphatase superfamily > PPP Fe-Zn-dependent phosphatase families > PP2A-class  phosphatase complexes

Genes assigned to this bin (9):
BraA03t11584Z, BraA09t37422Z, BraA09t40552Z, BraA06t23923Z, BraA09t41851Z, BraA07t31213Z, BraA05t19298Z, BraA07t30060Z, BraA04t18680Z
